Fatty acid and lipid metabolism

Organism: Medicago truncatula
Source: Plant Reactome R-MTR-3906998; GO: lipid metabolic process (GO:0006629)

Inferred computationally, by protein orthology, from the curated rice pathway; names of forms and residue numbers follow that pathway's proteins.

Parent pathway: Metabolism and regulation
Contains the pathways:
- Choline biosynthesis I (followed by: Choline biosynthesis III)
- Choline biosynthesis III
- Acyl-CoA synthetase pathway
- Cholesterol biosynthesis I
- Cholesterol biosynthesis II (via 24,25-dihydrolanosterol)
- Cholesterol biosynthesis III (via desmosterol)
- Glycolipid desaturation
- Lipid-A-precursor biosynthesis
- Cardiolipin biosynthesis
- Phospholipid biosynthesis I
- Sphingolipid metabolism

Members (sub-pathways included) (82): LOC11407105, LOC11407532, LOC11409122, LOC11409239, LOC11409633, LOC11410003, LOC11411048, LOC11411563, LOC11414175, LOC11414801, LOC11415048, LOC11415259, LOC11415576, LOC11416103, LOC11420110, LOC11420371, LOC11420633, LOC11420998, LOC11421318, LOC11423014, LOC11423584, LOC11427221, LOC11428452, LOC11430291, LOC11433052, LOC11434736, LOC11435279, LOC11436144, LOC11436526, LOC11436555, LOC11436947, LOC11437795, LOC11438241, LOC11438697, LOC11441075, LOC11441556, LOC11441636, LOC11444594, LOC11444743, LOC11444765, LOC11445799, LOC120575921, LOC25482099, LOC25483052, LOC25483419, LOC25483518, LOC25485019, LOC25485020, LOC25485051, LOC25485448, LOC25485929, LOC25486113, LOC25486128, LOC25486732, LOC25488230, LOC25489027, LOC25489647, LOC25490906, LOC25492718, LOC25494706, LOC25494707, LOC25495649, LOC25495655, LOC25495905, LOC25496261, LOC25496266, LOC25496873, LOC25498767, LOC25500329, LOC25501492, gene10028, gene17301, gene23425, gene23426, gene24158, gene24159, gene37008, gene39297, gene5787, gene5788, gene6667, gene720